One subsystem of Gut microbiome atlas model msp_0423, a genome-scale metabolic model of unclassified Oscillibacter (metagenomic species pangenome msp_0423): 5 reactions.
The model file names no subsystems; reactions are grouped by the subsystem or pathway that their identifiers have in BiGG, VMH, KEGG or MetaCyc, so a group may be only a fragment of its pathway.

reaction | equation | compartment | EC | gene rule | PMID
Carbonic acid hydro-lyase | H+ + H2CO3 <-> H2O + CO2 | cytosol | 4.2.1.1 | - | -
Ammonia:(acceptor) oxidoreductase | NADH + 2 H+ + Hydroxylamine -> H2O + NAD + NH3 | cytosol | 1.7.1.10, 1.7.99.1 | - | -
ATP:carbamate phosphotransferase | ADP + Carbamoylphosphate -> ATP + H+ + Carbamate | cytosol | 2.7.2.2 | - | -
ammonia:ferricytochrome-c oxidoreductase | 2 H2O + NH3 + 6 Cytochrome c3+ -> 8 H+ + Nitrite + 6 Cytochrome c2+ | cytosol | 1.7.2.2 | - | -
ethylnitronate:oxygen 2-oxidoreductase (nitrite-forming) | O2 + FMNH2 + Ethylnitronate -> H2O + FMN + Acetaldehyde + Nitrite | cytosol | 1.13.12.16 | - | -

Subsystem: Nitrogen metabolism